Cellular respiration > tricarboxylic acid cycle > succinyl-CoA ligase heterodimer > subunit alpha
Cenchrus purpureus, MapMan bin assignment (PLAZA 5.0)

Identifier: 2.3.5.1
Parent bin: Cellular respiration > tricarboxylic acid cycle > succinyl-CoA ligase heterodimer

Genes assigned to this bin (3):
- GWHGAORA006495
- GWHGAORA049307
- GWHGAORA049324
